Pathway: Aminobenzoate degradation - Sediminispirochaeta smaragdinae
KEGG pathway ssm00627
Organism: Sediminispirochaeta smaragdinae (Prokaryotes > Bacteria > Spirochaetota > Sediminispirochaeta)
Projected from a reference pathway through KEGG orthologs, so not all of it need apply to this organism.
Class: Metabolism > Xenobiotics biodegradation and metabolism

## Reactions
- Benzoyl phosphate => Benzoate. Benzoyl phosphate + H2O <=> Benzoate + Orthophosphate (R01421, EC 3.6.1.7). Catalysed by acylphosphatase: Spirs_3748.
- Phenol => 4-Hydroxybenzoate. 4-Hydroxybenzoate <=> Phenol + CO2 (R01238, EC 4.1.1.61). Catalysed by vanillate/4-hydroxybenzoate decarboxylase subunit C: Spirs_3377; flavin prenyltransferase: Spirs_4058; vanillate/4-hydroxybenzoate decarboxylase subunit D: Spirs_3376.
- Gallate => 1,2,3-Trihydroxybenzene. Gallate <=> 1,2,3-Trihydroxybenzene + CO2 (R03247, EC 4.1.1.59). Catalysed by gallate decarboxylase subunit D: Spirs_3383.
